# Basal transcription factors - Paenibacillus lautus
KEGG pathway plw03022
Organism: Paenibacillus lautus (Prokaryotes > Bacteria > Bacilli > Paenibacillus)
Derived from the reference map by orthology, which does not show that the pathway is active here.
Class: Genetic Information Processing > Transcription

Genes
- D5F53_20005: helicase [K10843; EC 5.6.2.4]
- D5F53_31770: ATP-dependent DNA helicase [K10844; EC 5.6.2.3]
